FoF1-type ATP synthase in Desulfosporosinus orientis DSM 765

Genome GCF_000235605.1 (Clostridia); 8 of 12 orthologous groups present.

- AtpA, FoF1-type ATP synthase, alpha subunit (COG0056; EC 7.1.2.2): DESOR_RS26575 (WP_014187697.1, 502 aa)
- AtpD, FoF1-type ATP synthase, beta subunit (COG0055; EC 7.1.2.2): DESOR_RS26565 (WP_014187695.1, 465 aa)
- AtpG, FoF1-type ATP synthase, gamma subunit (COG0224; EC 7.1.2.2): DESOR_RS26570 (WP_014187696.1, 281 aa)
- AtpH, FoF1-type ATP synthase, delta subunit (COG0712; EC 7.1.2.2): DESOR_RS26580 (WP_014187698.1, 188 aa)
- AtpC, FoF1-type ATP synthase, epsilon subunit (COG0355; EC 7.1.2.2): DESOR_RS26560 (WP_014187694.1, 135 aa)
- AtpB, FoF1-type ATP synthase, membrane subunit a (COG0356; EC 7.1.2.2): DESOR_RS26595 (WP_242832559.1, 238 aa)
- AtpF, FoF1-type ATP synthase, membrane subunit b or b' (COG0711; EC 7.1.2.2): DESOR_RS26585 (WP_014187699.1, 165 aa)
- AtpE, FoF1-type ATP synthase, membrane subunit c/Archaeal/vacuolar-type H+-ATPase, subunit K (COG0636; EC 7.1.2.2): DESOR_RS26590 (WP_014187700.1, 76 aa)
Not found in this genome: AtpI (COG3312), AtpZ (COG5336), Atp1 (COG5756), AtpR (COG5757)
